Hafnia alvei FDAARGOS_1038
==========================

Carbohydrate-active enzymes of this genome, by CAZy family (locus or protein name [GenBank protein]).
Taxonomy ID: 569
Lineage: cellular organisms; Bacteria; Pseudomonadati; Pseudomonadota; Gammaproteobacteria; Enterobacterales; Hafniaceae; Hafnia
Glycoside Hydrolases (GH) in 48 proteins; GlycosylTransferases (GT) in 36 proteins; Polysaccharide Lyases (PL) in 2 proteins; Carbohydrate Esterases (CE) in 3 proteins; Carbohydrate-Binding Modules (CBM) in 8 proteins

GH1
  I6H95_20150 [QQE43210.1]
GH2
  I6H95_10655 [QQE45693.1]
GH3
  I6H95_03440 (BglX) [QQE45909.1]
  I6H95_07540 (NagZ) [QQE45954.1]
GH4
  I6H95_19465 [QQE43083.1]
  I6H95_20515 [QQE43277.1]
GH5
  I6H95_01365 [QQE43993.1]
GH8
  I6H95_19020 (BcsZ) [QQE43000.1]
GH13
  I6H95_20535 (TreC) [QQE43280.1]
  I6H95_08435 [QQE45302.1]
  I6H95_09105 (AmyA) [QQE45417.1]
GH19
  I6H95_02745 [QQE44249.1]
GH20
  I6H95_11280 [QQE45805.1]
GH23
  I6H95_11575 [QQE45854.1]
  I6H95_21415 (SltY) [QQE43443.1]
  I6H95_22745 (MltF) [QQE43691.1]
  I6H95_05795 [QQE44814.1]
  I6H95_07365 [QQE45103.1]
  I6H95_15965 (MltC) [QQE42458.1]
GH23+CBM50+CBM50
  I6H95_13570 (MltD) [QQE42033.1]
GH24
  I6H95_08890 [QQE45381.1]
  I6H95_23065 [QQE43745.1]
  I6H95_11900 [QQE41734.1]
  I6H95_12160 [QQE41783.1]
  I6H95_00865 [QQE43901.1]
GH28
  I6H95_13430 [QQE42008.1]
GH31
  I6H95_18755 (YicI) [QQE42953.1]
  I6H95_03455 [QQE44382.1]
  I6H95_15810 [QQE42430.1]
GH36
  I6H95_13400 [QQE42002.1]
  I6H95_13410 [QQE42004.1]
GH38
  I6H95_13075 (MngB) [QQE41940.1]
GH43
  I6H95_22185 [QQE43584.1]
GH65
  I6H95_08400 [QQE45295.1]
GH73
  I6H95_08305 (FlgJ) [QQE45278.1]
GH77
  I6H95_18385 (MalQ) [QQE46079.1]
GH88
  I6H95_15560 [QQE42385.1]
GH102
  I6H95_22465 (MltA) [QQE43635.1]
GH103
  I6H95_13790 (MltB) [QQE42062.1]
GH105
  I6H95_01580 [QQE44033.1]
GH127
  I6H95_07225 [QQE45950.1]
GH154
  I6H95_15570 [QQE42387.1]
GH186
  I6H95_10390 [QQE45652.1]
GHnc
  I6H95_08020 (MltG) [QQE45225.1]
GT2
  I6H95_08720 [QQE45349.1]
  I6H95_04065 [QQE44500.1]
  I6H95_05930 (ArnC) [QQE45936.1]
  I6H95_04075 [QQE44502.1]
  I6H95_10385 (MdoH) [QQE45651.1]
  I6H95_10550 (PgaC) [QQE45674.1]
GT2+GT25
  I6H95_18490 [QQE42903.1]
GT4
  I6H95_17480 [QQE42717.1]
GT5
  I6H95_18365 (GlgA) [QQE42879.1]
GT8
  I6H95_17470 (WaaO) [QQE42715.1]
  I6H95_03805 [QQE44450.1]
  I6H95_12035 [QQE41759.1]
GT9
  I6H95_17485 (RfaQ) [QQE42718.1]
  I6H95_17440 (RfaF) [QQE42709.1]
  I6H95_17455 [QQE42712.1]
  I6H95_17445 (RfaC) [QQE42710.1]
GT14
  I6H95_06040 [QQE44859.1]
GT19
  I6H95_22625 (LpxB) [QQE43667.1]
GT26
  I6H95_16980 (RffM) [QQE42627.1]
GT28
  I6H95_22080 (MurG) [QQE43563.1]
GT30
  I6H95_17490 (WaaA) [QQE42719.1]
GT32
  I6H95_04060 [QQE45912.1]
GT35
  I6H95_18390 (MalP) [QQE42883.1]
  I6H95_18360 (GlgP) [QQE42878.1]
GT51
  I6H95_19355 (MrcA) [QQE43062.1]
  I6H95_21330 (MtgA) [QQE43428.1]
  I6H95_22325 (MrcB) [QQE43611.1]
  I6H95_13210 (PbpC) [QQE41966.1]
GT56
  I6H95_16990 [QQE42629.1]
GT73
  I6H95_17460 (WaaZ) [QQE42713.1]
GT83
  I6H95_05945 (ArnT) [QQE44840.1]
GT119
  I6H95_22075 (FtsW) [QQE46118.1]
  I6H95_11470 (MrdB) [QQE45834.1]
GT120
  I6H95_16985 (WzyE) [QQE42628.1]
GT121
  I6H95_17450 (RfaL) [QQE42711.1]
PL17
  I6H95_10030 [QQE45585.1]
PL38
  I6H95_10025 [QQE45584.1]
CE4+GH153
  I6H95_10545 (PgaB) [QQE45673.1]
CE9
  I6H95_11310 (NagA) [QQE45810.1]
CE11
  I6H95_22110 (LpxC) [QQE43569.1]
CBM34+GH13
  I6H95_00670 (MalZ) [QQE43867.1]
CBM48+GH13
  I6H95_18380 (GlgB) [QQE42882.1]
  I6H95_18375 (GlgX) [QQE42881.1]
CBM50
  I6H95_06845 (LysM) [QQE45007.1]
  I6H95_05160 (MepM) [QQE44700.1]
  I6H95_13805 (NlpD) [QQE42065.1]
CBM50+CBM50
  I6H95_15335 (AmiB) [QQE42344.1]